(R)-pantothenate biosynthesis in Sphaerulina musiva SO2202

Class: Cofactor biosynthesis. Proteins placed by automatic annotation (unreviewed entries).

Sub-pathway: (R)-pantoate from 3-methyl-2-oxobutanoate
Step 1 of 2: 3-methyl-2-oxobutanoate hydroxymethyltransferase (EC 2.1.2.11). Genes: SEPMUDRAFT_122220 (N1QKE0)
  (6R)-5,10-methylene-5,6,7,8-tetrahydrofolate + 3-methyl-2-oxobutanoate + H2O = 2-dehydropantoate + (6S)-5,6,7,8-tetrahydrofolate [RHEA:11824]

Sub-pathway: (R)-pantothenate from (R)-pantoate and beta-alanine
Step 1 of 1: pantoate--beta-alanine ligase (AMP-forming) (EC 6.3.2.1). Genes: SEPMUDRAFT_151511 (N1QDK4)
  (R)-pantoate + beta-alanine + ATP = (R)-pantothenate + AMP + diphosphate + H(+) [RHEA:10912]
